Clusters of the STRING functional association network
Organism: Oryza nivara

Mixed, incl. Lumenal side of membrane, and Metallothionein, family 15, plant: A0A0E0FJV9, A0A0E0FKA4, A0A0E0FRB7, A0A0E0FTQ9, A0A0E0FXI5, A0A0E0FZK6, A0A0E0G1M1, A0A0E0G3C9, A0A0E0G804, A0A0E0GF25, A0A0E0GPH4, A0A0E0H5K4, A0A0E0HAW0, A0A0E0HJW5, A0A0E0HTF9, A0A0E0HVY3, A0A0E0I7I9, A0A0E0ICN2, A0A0E0ICX5, A0A0E0IF29, A0A0E0IJE4, A0A0E0ITQ3, A0A0E0IVT9, A0A0E0J1E6
Mixed, incl. Lumenal side of membrane, and At2g23090-like: A0A0E0FJV9, A0A0E0FKA4, A0A0E0FRB7, A0A0E0FXI5, A0A0E0GF25, A0A0E0GPH4, A0A0E0H5K4, A0A0E0HJW5, A0A0E0HTF9, A0A0E0HVY3, A0A0E0I7I9, A0A0E0ICX5, A0A0E0ITQ3, A0A0E0J1E6
Lumenal side of membrane, and Leucine Rich repeats (2 copies): A0A0E0GF25, A0A0E0HJW5, A0A0E0HVY3, A0A0E0I7I9, A0A0E0J1E6
At2g23090-like, and Tetracycline resistance protein TetA/multidrug resistance protein MdtG: A0A0E0FJV9, A0A0E0FRB7, A0A0E0GPH4, A0A0E0ICX5, A0A0E0ITQ3
Mixed, incl. Metallothionein, and Metallothionein-like protein 3: A0A0E0FZK6, A0A0E0G804, A0A0E0HAW0, A0A0E0ICN2, A0A0E0IJE4, A0A0E0IVT9
Mixed, incl. Positive regulation of DNA-binding transcription factor activity, and Glycolipid transfer protein domain: A0A0E0GLQ8, A0A0E0GP01, A0A0E0GSM5, A0A0E0GUK2, A0A0E0H3D7, A0A0E0H501, A0A0E0H5M5, A0A0E0HB30, A0A0E0HG85, A0A0E0HPK3, A0A0E0IHA8, A0A0E0IMN3, A0A0E0IMN6, A0A0E0IPS2, A0A0E0J8K0, A0A0E0JB94, A0A0E0JCB8
Mixed, incl. Ribosomal protein L15e, and Plastid rRNA transcription: A0A0E0GLQ8, A0A0E0H501, A0A0E0HPK3, A0A0E0JB94, A0A0E0JCB8
Mixed, incl. Positive regulation of DNA-binding transcription factor activity, and Glycolipid transfer protein domain: A0A0E0GP01, A0A0E0GSM5, A0A0E0GUK2, A0A0E0H3D7, A0A0E0H5M5, A0A0E0HB30, A0A0E0HG85, A0A0E0IHA8
Methyltransferase, alpha-helical capping domain, and Membrane transport protein: A0A0E0FFX8, A0A0E0FRS4, A0A0E0FRS8, A0A0E0FS19, A0A0E0FS85, A0A0E0G032, A0A0E0G5P5, A0A0E0G5W3, A0A0E0G7B3, A0A0E0GC92, A0A0E0GS82, A0A0E0GU81, A0A0E0GY78, A0A0E0GZI2, A0A0E0H2N9, A0A0E0H754, A0A0E0H755, A0A0E0HE32, A0A0E0HJK0, A0A0E0HN91, A0A0E0HN95, A0A0E0HN96, A0A0E0HN98, A0A0E0HPL9, A0A0E0HPM2, A0A0E0HPM3, A0A0E0HPN4, A0A0E0HPN7, A0A0E0HPP7, A0A0E0HQ52, A0A0E0I815, A0A0E0IEY0, A0A0E0IFU7, A0A0E0IG66, A0A0E0IZW5, A0A0E0J0D7, A0A0E0J0D8, A0A0E0J0D9, A0A0E0J0E2, A0A0E0JB45
Methyltransferase, alpha-helical capping domain: A0A0E0FFX8, A0A0E0FRS4, A0A0E0FRS8, A0A0E0G5P5, A0A0E0GC92, A0A0E0GS82, A0A0E0GZI2, A0A0E0HJK0, A0A0E0HN91, A0A0E0HN95, A0A0E0HN96, A0A0E0HN98, A0A0E0HPL9, A0A0E0HPM2, A0A0E0HPM3, A0A0E0HPN4, A0A0E0HPN7, A0A0E0HPP7, A0A0E0HQ52, A0A0E0IZW5, A0A0E0J0D7, A0A0E0J0D8, A0A0E0J0D9, A0A0E0J0E2
Methyltransferase, alpha-helical capping domain: A0A0E0FFX8, A0A0E0FRS4, A0A0E0G5P5, A0A0E0GC92, A0A0E0HN91, A0A0E0HN96, A0A0E0HN98, A0A0E0HPL9, A0A0E0HPM2, A0A0E0HPM3, A0A0E0HPN4, A0A0E0HPN7, A0A0E0HPP7, A0A0E0HQ52, A0A0E0J0D7, A0A0E0J0D8, A0A0E0J0D9, A0A0E0J0E2
Methyltransferase, alpha-helical capping domain: A0A0E0FRS4, A0A0E0G5P5, A0A0E0GC92, A0A0E0HN98, A0A0E0HPL9, A0A0E0HPM2, A0A0E0HPM3, A0A0E0HPN4, A0A0E0HPN7, A0A0E0HPP7, A0A0E0HQ52, A0A0E0J0D9, A0A0E0J0E2
SAM dependent carboxyl methyltransferase: A0A0E0G5P5, A0A0E0HN98, A0A0E0HPM2, A0A0E0HPM3, A0A0E0HPN4, A0A0E0HPN7
Mixed, incl. indole-3-acetate carboxyl methyltransferase activity, and Membrane transport protein: A0A0E0FS19, A0A0E0FS85, A0A0E0G032, A0A0E0G5W3, A0A0E0G7B3, A0A0E0GU81, A0A0E0GY78, A0A0E0H2N9, A0A0E0H754, A0A0E0H755, A0A0E0HE32, A0A0E0I815, A0A0E0IEY0, A0A0E0IFU7, A0A0E0IG66, A0A0E0JB45
Mixed, incl. indole-3-acetate carboxyl methyltransferase activity, and Membrane transport protein: A0A0E0FS19, A0A0E0FS85, A0A0E0G032, A0A0E0G7B3, A0A0E0GU81, A0A0E0H755, A0A0E0HE32, A0A0E0I815, A0A0E0IEY0, A0A0E0IFU7, A0A0E0JB45
Mixed, incl. Protein PIN-LIKES 2/6, and MEI2-like, RNA recognition motif 1: A0A0E0FS85, A0A0E0G032, A0A0E0G7B3, A0A0E0I815, A0A0E0IFU7
indole-3-acetate carboxyl methyltransferase activity, and Protein DCL-like: A0A0E0G5W3, A0A0E0GY78, A0A0E0H2N9, A0A0E0H754, A0A0E0IG66
Aleurone grain, and Cereal allergen/alpha-amylase inhibitor, rice type: A0A0E0GU88, A0A0E0HAY8, A0A0E0HLY0, A0A0E0HY54, A0A0E0HY57, A0A0E0I803, A0A0E0I9Z8, A0A0E0IUG8
Glyoxalase/Bleomycin resistance protein/Dihydroxybiphenyl dioxygenase, and Glycine betaine transport: A0A0E0FGZ0, A0A0E0FIQ8, A0A0E0H316, A0A0E0HA73, A0A0E0HLH4, A0A0E0HWV9, A0A0E0I544, A0A0E0IKI8, A0A0E0IT68, A0A0E0IWX6
Glyoxalase/Bleomycin resistance protein/Dihydroxybiphenyl dioxygenase: A0A0E0FGZ0, A0A0E0HA73, A0A0E0HLH4, A0A0E0HWV9, A0A0E0I544
Mixed, incl. Nuclear factor related to kappa-B-binding protein, and NPH3 family: A0A0E0FYN3, A0A0E0G7X9, A0A0E0IA74, A0A0E0IAX1, A0A0E0IDY3
Histidine metabolic process, and Plant invertase/pectin methylesterase inhibitor: A0A0E0FF66, A0A0E0FXK1, A0A0E0FXK3, A0A0E0I4F4, A0A0E0J704
Peptidase S1, PA clan: A0A0E0FN25, A0A0E0GBB2, A0A0E0GJ44, A0A0E0GRD3, A0A0E0IPC6
Mixed, incl. Anaphase-promoting complex, and Spindle checkpoint signaling: A0A0E0FFH6, A0A0E0FGV8, A0A0E0FH09, A0A0E0FJ45, A0A0E0FK71, A0A0E0FQF3, A0A0E0FWH1, A0A0E0FY32, A0A0E0FZJ1, A0A0E0G376, A0A0E0G793, A0A0E0G9C1, A0A0E0GAM2, A0A0E0GBQ7, A0A0E0GBQ8, A0A0E0GEA5, A0A0E0GG25, A0A0E0GI94, A0A0E0GIK4, A0A0E0GIS1, A0A0E0GJF3, A0A0E0GPI5, A0A0E0GQL0, A0A0E0GY69, A0A0E0GZZ3, A0A0E0GZZ8, A0A0E0H000, A0A0E0H001, A0A0E0H2B0, A0A0E0H2C0, A0A0E0H4D4, A0A0E0H5H0, A0A0E0H5H3, A0A0E0H8U9, A0A0E0H9F9, A0A0E0HD66, A0A0E0HGA1, A0A0E0HIY9, A0A0E0HQ97, A0A0E0HTM5, A0A0E0HUH0, A0A0E0HUK3, A0A0E0HZF8, A0A0E0I1S9, A0A0E0I308, A0A0E0I7T2, A0A0E0I8R4, A0A0E0IGM2, A0A0E0ISX9, A0A0E0IXN8, A0A0E0JA37, A0A0E0JA45, A0A0E0JC10, A0A0E0JCR0
Anaphase-promoting complex, and Spindle checkpoint signaling: A0A0E0FGV8, A0A0E0FJ45, A0A0E0FK71, A0A0E0FWH1, A0A0E0FZJ1, A0A0E0G376, A0A0E0G793, A0A0E0G9C1, A0A0E0GAM2, A0A0E0GBQ7, A0A0E0GBQ8, A0A0E0GEA5, A0A0E0GG25, A0A0E0GI94, A0A0E0GIS1, A0A0E0GJF3, A0A0E0GPI5, A0A0E0GQL0, A0A0E0GY69, A0A0E0GZZ3, A0A0E0GZZ8, A0A0E0H000, A0A0E0H001, A0A0E0H2B0, A0A0E0H2C0, A0A0E0H4D4, A0A0E0H5H0, A0A0E0H5H3, A0A0E0H8U9, A0A0E0H9F9, A0A0E0HD66, A0A0E0HGA1, A0A0E0HIY9, A0A0E0HQ97, A0A0E0HTM5, A0A0E0HUH0, A0A0E0HUK3, A0A0E0HZF8, A0A0E0I1S9, A0A0E0I308, A0A0E0I7T2, A0A0E0I8R4, A0A0E0IGM2, A0A0E0ISX9, A0A0E0IXN8, A0A0E0JA37, A0A0E0JA45, A0A0E0JC10, A0A0E0JCR0
Inactivation of APC/C via direct inhibition of the APC/C complex, and The WD repeat Cdc20/Fizzy family: A0A0E0FGV8, A0A0E0FWH1, A0A0E0FZJ1, A0A0E0G376, A0A0E0G9C1, A0A0E0GAM2, A0A0E0GBQ7, A0A0E0GEA5, A0A0E0GG25, A0A0E0GI94, A0A0E0GIS1, A0A0E0GJF3, A0A0E0GPI5, A0A0E0GQL0, A0A0E0GZZ3, A0A0E0GZZ8, A0A0E0H000, A0A0E0H001, A0A0E0H2B0, A0A0E0H2C0, A0A0E0H4D4, A0A0E0H5H0, A0A0E0H8U9, A0A0E0H9F9, A0A0E0HD66, A0A0E0HIY9, A0A0E0HTM5, A0A0E0HUH0, A0A0E0HUK3, A0A0E0HZF8, A0A0E0I1S9, A0A0E0I308, A0A0E0I7T2, A0A0E0I8R4, A0A0E0IGM2, A0A0E0ISX9, A0A0E0IXN8, A0A0E0JA37, A0A0E0JA45, A0A0E0JC10, A0A0E0JCR0
Inactivation of APC/C via direct inhibition of the APC/C complex, and The WD repeat Cdc20/Fizzy family: A0A0E0FGV8, A0A0E0FWH1, A0A0E0FZJ1, A0A0E0G376, A0A0E0GAM2, A0A0E0GBQ7, A0A0E0GEA5, A0A0E0GG25, A0A0E0GI94, A0A0E0GJF3, A0A0E0GPI5, A0A0E0H000, A0A0E0H001, A0A0E0H2B0, A0A0E0H2C0, A0A0E0H8U9, A0A0E0H9F9, A0A0E0HD66, A0A0E0HIY9, A0A0E0HTM5, A0A0E0HUH0, A0A0E0HUK3, A0A0E0HZF8, A0A0E0I1S9, A0A0E0I308, A0A0E0I7T2, A0A0E0IGM2, A0A0E0ISX9, A0A0E0IXN8, A0A0E0JA37, A0A0E0JA45, A0A0E0JC10, A0A0E0JCR0
Inactivation of APC/C via direct inhibition of the APC/C complex, and The WD repeat Cdc20/Fizzy family: A0A0E0FWH1, A0A0E0FZJ1, A0A0E0G376, A0A0E0GAM2, A0A0E0GBQ7, A0A0E0GEA5, A0A0E0GG25, A0A0E0GJF3, A0A0E0GPI5, A0A0E0H001, A0A0E0H2B0, A0A0E0H2C0, A0A0E0H8U9, A0A0E0H9F9, A0A0E0HD66, A0A0E0HIY9, A0A0E0HTM5, A0A0E0HUH0, A0A0E0HUK3, A0A0E0HZF8, A0A0E0I1S9, A0A0E0I308, A0A0E0I7T2, A0A0E0IGM2, A0A0E0ISX9, A0A0E0IXN8, A0A0E0JCR0
Anaphase-promoting complex-dependent catabolic process, and Spindle checkpoint signaling: A0A0E0FWH1, A0A0E0FZJ1, A0A0E0G376, A0A0E0GAM2, A0A0E0GEA5, A0A0E0GG25, A0A0E0GJF3, A0A0E0GPI5, A0A0E0H2B0, A0A0E0H2C0, A0A0E0H8U9, A0A0E0H9F9, A0A0E0HD66, A0A0E0HIY9, A0A0E0HTM5, A0A0E0HUH0, A0A0E0HUK3, A0A0E0HZF8, A0A0E0I1S9, A0A0E0IGM2, A0A0E0ISX9, A0A0E0JCR0
Anaphase-promoting complex-dependent catabolic process, and Mad3/Bub1 homology region 1: A0A0E0FZJ1, A0A0E0GAM2, A0A0E0GEA5, A0A0E0GG25, A0A0E0GJF3, A0A0E0H2B0, A0A0E0H8U9, A0A0E0H9F9, A0A0E0HD66, A0A0E0HIY9, A0A0E0HTM5, A0A0E0HUH0, A0A0E0HUK3, A0A0E0HZF8, A0A0E0I1S9, A0A0E0ISX9, A0A0E0JCR0
Phosphorylation of the APC/C: A0A0E0GEA5, A0A0E0GJF3, A0A0E0H2B0, A0A0E0H8U9, A0A0E0H9F9, A0A0E0HD66, A0A0E0HIY9, A0A0E0HTM5, A0A0E0HUH0, A0A0E0JCR0
Protein K11-linked ubiquitination: A0A0E0GJF3, A0A0E0H2B0, A0A0E0HD66, A0A0E0HIY9, A0A0E0JCR0
Spindle checkpoint signaling: A0A0E0FWH1, A0A0E0G376, A0A0E0GPI5, A0A0E0H2C0, A0A0E0IGM2
Mixed, incl. Cyclin A/B-like, and Cyclin binding: A0A0E0FJ42, A0A0E0FX09, A0A0E0G0S2, A0A0E0G0X1, A0A0E0G9C4, A0A0E0G9G3, A0A0E0G9L1, A0A0E0GB61, A0A0E0GGS4, A0A0E0GJ52, A0A0E0HBD1, A0A0E0HHS1, A0A0E0HPV7, A0A0E0HVS3, A0A0E0I4S6, A0A0E0IED8, A0A0E0IVZ2, A0A0E0J4S2, A0A0E0J4T7, A0A0E0JAP6, A0A0E0JBM2
Cyclin A/B-like, and Cyclin binding: A0A0E0FJ42, A0A0E0FX09, A0A0E0G0S2, A0A0E0G0X1, A0A0E0G9C4, A0A0E0GGS4, A0A0E0HPV7, A0A0E0HVS3, A0A0E0IED8, A0A0E0J4S2, A0A0E0J4T7, A0A0E0JAP6, A0A0E0JBM2
Mixed, incl. Cyclin A/B-like, and Arsenate reductase activity: A0A0E0G0S2, A0A0E0G0X1, A0A0E0HPV7, A0A0E0IED8, A0A0E0J4S2, A0A0E0J4T7, A0A0E0JBM2
Cyclin A/B-like, and Cyclin binding: A0A0E0FJ42, A0A0E0FX09, A0A0E0G9C4, A0A0E0GGS4, A0A0E0HVS3, A0A0E0JAP6
Mixed, incl. Protein kinase C inhibitor activity, and Stomatal closure-related actin-binding protein: A0A0E0FJD7, A0A0E0G6S5, A0A0E0GB65, A0A0E0GB66, A0A0E0HGA4, A0A0E0HPV8, A0A0E0IC61, A0A0E0INM9
Mixed, incl. ANK repeat, and Protein kinase CK2 complex: A0A0E0FHE3, A0A0E0FU49, A0A0E0G1A2, A0A0E0G6S2, A0A0E0G6S8, A0A0E0G6T3, A0A0E0G750, A0A0E0GBC8, A0A0E0GEZ2, A0A0E0GIA4, A0A0E0GQS7, A0A0E0GRB4, A0A0E0GRV0, A0A0E0GRV1, rpl14, A0A0E0GU61, A0A0E0H2R6, A0A0E0H7V4, A0A0E0H8A9, A0A0E0H9Y8, A0A0E0H9Z6, A0A0E0HKD7, A0A0E0HKL6, A0A0E0HUF3, A0A0E0HXT2, A0A0E0HYT9, A0A0E0I0J2, A0A0E0I123, A0A0E0I563, A0A0E0I6M4, A0A0E0I8W1, A0A0E0I8X0, A0A0E0IA99, A0A0E0IGF9, A0A0E0IHR6, A0A0E0IK49, A0A0E0IL97, A0A0E0ILD4, A0A0E0IWL4, A0A0E0IZ37, A0A0E0J099, A0A0E0J1N3, A0A0E0J233, A0A0E0J5Z8, A0A0E0J676, A0A0E0J682, A0A0E0JBV2, A0A0E0JC24
Mixed, incl. HSP90 chaperone cycle for steroid hormone receptors (SHR) in the presence of ligand, and Protein kinase CK2 complex: A0A0E0FHE3, A0A0E0G1A2, A0A0E0G6S2, A0A0E0G6S8, A0A0E0G6T3, A0A0E0G750, A0A0E0GBC8, A0A0E0GEZ2, A0A0E0GIA4, A0A0E0GRB4, A0A0E0GRV0, A0A0E0GRV1, rpl14, A0A0E0GU61, A0A0E0H2R6, A0A0E0H7V4, A0A0E0H8A9, A0A0E0H9Y8, A0A0E0H9Z6, A0A0E0HKD7, A0A0E0HKL6, A0A0E0HUF3, A0A0E0HXT2, A0A0E0I0J2, A0A0E0I123, A0A0E0I6M4, A0A0E0I8W1, A0A0E0I8X0, A0A0E0IA99, A0A0E0IGF9, A0A0E0IHR6, A0A0E0IK49, A0A0E0IL97, A0A0E0ILD4, A0A0E0IWL4, A0A0E0IZ37, A0A0E0J099, A0A0E0J1N3, A0A0E0J5Z8, A0A0E0J676, A0A0E0J682, A0A0E0JBV2, A0A0E0JC24
